Solute transport > channels > mechanosensitive ion channel (Piezo)
Salvia bowleyana, MapMan bin assignment (PLAZA 5.0)

Identifier: 24.3.17
Parent bin: Solute transport > channels

Genes assigned to this bin (2):
- SalBow3G3307
- SalBow6G0735
